A KEGG organism pathway
Organism: Mycobacterium saskatchewanense (Prokaryotes > Bacteria > Actinomycetota > Mycobacterium)
Projected from a reference pathway through KEGG orthologs, so not all of it need apply to this organism.

Reaction sequence 1
1) UDP => dUDP. dUDP + Thioredoxin disulfide + H2O <=> Thioredoxin + UDP (R02018, EC 1.17.4.1). Catalysed by ribonucleoside-diphosphate reductase alpha chain: nrdE (MSAS_52440); ribonucleoside-diphosphate reductase beta chain: nrdF2 (MSAS_52540), nrdB (MSAS_38170), MSAS_39810.
2) dUDP <=> dUTP. ATP + dUDP <=> ADP + dUTP (R02331, EC 2.7.4.6). Catalysed by nucleoside-diphosphate kinase: ndk (MSAS_16580).
3) dUTP => dUMP. dUTP + H2O <=> dUMP + Diphosphate (R02100, EC 3.6.1.23). Catalysed by dUTP diphosphatase: dut (MSAS_55950).
4) dUMP => dTMP. dUMP + 5,10-Methylenetetrahydrofolate <=> Dihydrofolate + dTMP (R02101, EC 2.1.1.45). Catalysed by thymidylate synthase: thyA (MSAS_55390). Alternatively: 5,10-Methylenetetrahydrofolate + dUMP + NADPH + H+ <=> Tetrahydrofolate + dTMP + NADP+ (R06613, EC 2.1.1.148). Catalysed by thymidylate synthase (FAD): thyX (MSAS_55450).
5) dTMP => dTDP. ATP + dTMP <=> ADP + dTDP (R02094, EC 2.7.4.9). Catalysed by dTMP kinase: tmk (MSAS_48480).
6) dTDP <=> dTTP. ATP + dTDP <=> ADP + dTTP (R02093, EC 2.7.4.6). Catalysed by nucleoside-diphosphate kinase: ndk.

Reaction sequence 2
1) UMP <=> UDP. ATP + UMP <=> ADP + UDP (R00158, EC 2.7.4.22). Catalysed by uridylate kinase: pyrH (MSAS_54120).
2) UDP <=> UTP. ATP + UDP <=> ADP + UTP (R00156, EC 2.7.4.6). Catalysed by nucleoside-diphosphate kinase: ndk.
3) UTP => CTP. ATP + UTP + Ammonia <=> ADP + Orthophosphate + CTP (R00571, EC 6.3.4.2). Catalysed by CTP synthase: pyrG (MSAS_04870). Alternatively: ATP + UTP + L-Glutamine + H2O <=> ADP + Orthophosphate + CTP + L-Glutamate (R00573, EC 6.3.4.2). Catalysed by CTP synthase: pyrG.
4) CTP <=> CDP. ATP + CDP <=> ADP + CTP (R00570, EC 2.7.4.6). Catalysed by nucleoside-diphosphate kinase: ndk.

Reaction sequence 3
1) ADP => dADP. dADP + Thioredoxin disulfide + H2O <=> Thioredoxin + ADP (R02017, EC 1.17.4.1). Catalysed by ribonucleoside-diphosphate reductase alpha chain: nrdE; ribonucleoside-diphosphate reductase beta chain: nrdF2, nrdB, MSAS_39810.
2) dADP => dATP. ATP + dADP <=> ADP + dATP (R01137, EC 2.7.4.6). Catalysed by nucleoside-diphosphate kinase: ndk.
3) New starting compound: GDP => dGDP. dGDP + Thioredoxin disulfide + H2O <=> GDP + Thioredoxin (R02019, EC 1.17.4.1). Catalysed by ribonucleoside-diphosphate reductase alpha chain: nrdE; ribonucleoside-diphosphate reductase beta chain: nrdF2, nrdB, MSAS_39810.
4) dGDP => dGTP. ATP + dGDP <=> ADP + dGTP (R01857, EC 2.7.4.6). Catalysed by nucleoside-diphosphate kinase: ndk.
5) New starting compound: CDP => dCDP. dCDP + Thioredoxin disulfide + H2O <=> Thioredoxin + CDP (R02024, EC 1.17.4.1). Catalysed by ribonucleoside-diphosphate reductase alpha chain: nrdE; ribonucleoside-diphosphate reductase beta chain: nrdF2, nrdB, MSAS_39810.
6) dCDP <=> dCTP. ATP + dCDP <=> ADP + dCTP (R02326, EC 2.7.4.6). Catalysed by nucleoside-diphosphate kinase: ndk.
7) New starting compound: UDP => dUDP. Reaction R02018 (nrdE, nrdF2, nrdB, MSAS_39810), as in step 1 of reaction sequence 1.
8) dUDP <=> dUTP. Reaction R02331 (ndk), as in step 2 of reaction sequence 1.

Reaction sequence 4
1) L-Glutamine => Carbamoyl phosphate. 2 ATP + L-Glutamine + HCO3- + H2O <=> 2 ADP + Orthophosphate + L-Glutamate + Carbamoyl phosphate (R00575, EC 6.3.5.5). Catalysed by carbamoyl-phosphate synthase large subunit: carB (MSAS_01610); carbamoyl-phosphate synthase small subunit: carA (MSAS_01600).
2) Carbamoyl phosphate => N-Carbamoyl-L-aspartate. Carbamoyl phosphate + L-Aspartate <=> Orthophosphate + N-Carbamoyl-L-aspartate (R01397, EC 2.1.3.2). Catalysed by aspartate carbamoyltransferase catalytic subunit: pyrB (MSAS_01570).
3) N-Carbamoyl-L-aspartate <=> (S)-Dihydroorotate. (S)-Dihydroorotate + H2O <=> N-Carbamoyl-L-aspartate (R01993, EC 3.5.2.3). Catalysed by dihydroorotase: pyrC (MSAS_01580).
4) (S)-Dihydroorotate <=> Orotate. (S)-Dihydroorotate + Quinone <=> Orotate + Hydroquinone (R01868, EC 1.3.5.2). Catalysed by dihydroorotate dehydrogenase: pyrD (MSAS_10740).
5) Orotate + 5-Phospho-alpha-D-ribose 1-diphosphate <=> Orotidine 5'-phosphate. Orotidine 5'-phosphate + Diphosphate <=> Orotate + 5-Phospho-alpha-D-ribose 1-diphosphate (R01870, EC 2.4.2.10). Catalysed by orotate phosphoribosyltransferase: pyrE (MSAS_40650).
6) Orotidine 5'-phosphate => UMP. Orotidine 5'-phosphate <=> UMP + CO2 (R00965, EC 4.1.1.23). Catalysed by orotidine-5'-phosphate decarboxylase: pyrF (MSAS_01620).

Further reactions
  (Z)-3-Ureidoacrylate peracid => (Z)-3-Peroxyaminoacrylate. (Z)-3-Ureidoacrylate peracid + H2O <=> (Z)-3-Peroxyaminoacrylate + Carbamate (R09947, EC 3.5.1.110). Catalysed by ureidoacrylate peracid hydrolase: MSAS_31530.
  Uracil => UMP. UMP + Diphosphate <=> Uracil + 5-Phospho-alpha-D-ribose 1-diphosphate (R00966, EC 2.4.2.9). Catalysed by uracil phosphoribosyltransferase: upp (MSAS_47300); pyrimidine operon attenuation protein / uracil phosphoribosyltransferase: pyrR (MSAS_01560).
  dUMP => dUDP. ATP + dUMP <=> ADP + dUDP (R02098, EC 2.7.4.9). Catalysed by dTMP kinase: tmk.
  Deoxyuridine <=> Uracil. Deoxyuridine + Orthophosphate <=> Uracil + 2-Deoxy-D-ribose 1-phosphate (R02484, EC 2.4.2.4). Catalysed by thymidine phosphorylase: deoA (MSAS_47210).
  Thymidine <=> Thymine + 2-Deoxy-D-ribose 1-phosphate. Thymidine + Orthophosphate <=> Thymine + 2-Deoxy-D-ribose 1-phosphate (R01570, EC 2.4.2.4). Catalysed by thymidine phosphorylase: deoA.
  dTTP => dTMP. dTTP + H2O <=> dTMP + Diphosphate (R11323, EC 3.6.1.9, 3.6.1.-). Catalysed by nucleoside triphosphate diphosphatase: MSAS_23260; nucleoside triphosphate pyrophosphatase: MSAS_47780.
  Ureidoacrylate => Aminoacrylate + Carbamate. Ureidoacrylate + H2O <=> Aminoacrylate + Carbamate (R09980, EC 3.5.1.110). Catalysed by ureidoacrylate peracid hydrolase: MSAS_31530.
  UTP => UMP. UTP + H2O <=> UMP + Diphosphate (R00662, EC 3.6.1.9, 3.6.1.-). Catalysed by nucleoside triphosphate diphosphatase: MSAS_23260; nucleoside triphosphate pyrophosphatase: MSAS_47780.
  CTP => CMP. CTP + H2O <=> CMP + Diphosphate (R00515, EC 3.6.1.9, 3.6.1.-). Catalysed by nucleoside triphosphate diphosphatase: MSAS_23260; nucleoside triphosphate pyrophosphatase: MSAS_47780.
  CMP <=> CDP. ATP + CMP <=> ADP + CDP (R00512, EC 2.7.4.25). Catalysed by CMP/dCMP kinase: cmk (MSAS_04950).
  dCMP <=> dCDP. ATP + dCMP <=> ADP + dCDP (R01665, EC 2.7.4.25). Catalysed by CMP/dCMP kinase: cmk.
  2'-Deoxy-5-hydroxymethylcytidine-5'-diphosphate => 2'-Deoxy-5-hydroxymethylcytidine-5'-triphosphate. 2'-Deoxy-5-hydroxymethylcytidine-5'-diphosphate + ATP <=> 2'-Deoxy-5-hydroxymethylcytidine-5'-triphosphate + ADP (R00139, EC 2.7.4.6). Catalysed by nucleoside-diphosphate kinase: ndk.
  Deoxycytidine => Deoxyuridine. Deoxycytidine + H2O <=> Deoxyuridine + Ammonia (R02485, EC 3.5.4.5). Catalysed by cytidine deaminase: cdd (MSAS_47200).
  dCTP => dUTP. dCTP + H2O <=> dUTP + Ammonia (R02325, EC 3.5.4.13). Catalysed by dCTP deaminase: dcd (MSAS_39370).
  Cytidine => Uridine. Cytidine + H2O <=> Uridine + Ammonia (R01878, EC 3.5.4.5). Catalysed by cytidine deaminase: cdd.

Compounds on the reference map, across all species
UDP; DNA; RNA; CMP; CTP; L-Glutamine; UTP; Urea; beta-Alanine; UMP; Uracil; CDP; 5-Phospho-alpha-D-ribose 1-diphosphate; Carbamoyl phosphate; Thymine; Thymidine; 3-Oxopropanoate; dCMP; Orotate; Uridine; (S)-Dihydroorotate; dTDP; dTMP; dUMP; Cytosine; Malonate; 5,6-Dihydrouracil; N-Carbamoyl-L-aspartate; dCTP; dTTP; dUTP; Cytidine; Deoxyuridine; 2-Deoxy-D-ribose 1-phosphate; dCDP; Barbiturate; Deoxycytidine; 3',5'-Cyclic CMP; 3-Hydroxypropanoate; Orotidine 5'-phosphate; Pseudouridine 5'-phosphate; (R)-3-Amino-2-methylpropanoate; dUDP; 3'-UMP; Carbamate; Pseudouridine; Methylmalonate; 2',3'-Cyclic CMP; 2',3'-Cyclic UMP; 5-Methylcytosine; 3-Ureidopropionate; 5-Hydroxymethyldeoxycytidylate; 5-Methylbarbiturate; 3'-CMP; P1,P4-Bis(5'-uridyl) tetraphosphate; 2'-Deoxy-5-hydroxymethylcytidine-5'-diphosphate; 2'-Deoxy-5-hydroxymethylcytidine-5'-triphosphate; 3-Oxo-3-ureidopropanoate; (Z)-3-Ureidoacrylate peracid; (Z)-3-Peroxyaminoacrylate; Aminoacrylate; Ureidoacrylate; 3-Oxo-3-ureidoisobutyrate; (R)-5,6-Dihydrothymine; (R)-3-Ureidoisobutyrate; 3',5'-Cyclic UMP

Name of this pathway: Pyrimidine metabolism - Mycobacterium saskatchewanense
KEGG pathway msak00240
Class: Metabolism > Nucleotide metabolism

Modules complete in this genome
  Pyrimidine ribonucleotide biosynthesis, UMP => UDP/UTP,CDP/CTP (M00052)
  Deoxyribonucleotide biosynthesis, ADP/GDP/CDP/UDP => dATP/dGTP/dCTP/dUTP (M00053)
  Pyrimidine deoxyribonucleotide biosynthesis, UDP => dTTP (M00938)

Related pathways
  Pentose phosphate pathway; Arginine biosynthesis; Alanine, aspartate and glutamate metabolism; Valine, leucine and isoleucine degradation; beta-Alanine metabolism
